Glyoxylate and dicarboxylate metabolism in Mycobacterium goodii X7B
Subsystem of EMBL GEMs Mycobacterium goodii X7B, a genome-scale metabolic model of Mycobacterium goodii X7B. It holds 3 reactions and 4 genes.
The model file names no subsystems; reactions are grouped by the subsystem or pathway that their identifiers have in BiGG, VMH, KEGG or MetaCyc, so a group may be only a fragment of its pathway.

- Glycolate + O2 → Glyoxylate + Hydrogen peroxide in the cytosol. Glycolate oxidase (EC 1.1.3.15), encoded by WP_049745485.1.
- Glyoxylate + H2O + NAD+ → 2 H+ + NADH + Oxalate in the cytosol. Glyoxylate oxidase, encoded by WP_049744974.1 or WP_049749171.1.
- Glyoxylate + H2O + O2 → H+ + Hydrogen peroxide + Oxalate in the cytosol. Glyoxylate dehydrogenase (EC 1.2.3.5), encoded by WP_049747543.1.